formaldehyde oxidation VII (THF pathway)

Organism: Cajanus Cajan
Source: PigeonpeaCyc enzyme list, placed on PMN pathways by enzyme name (computationally predicted pathway/genome database)

Reactions in order:
1. formaldehyde + a tetrahydrofolate => a 5,10-methylenetetrahydrofolate + H2O (EC 2.1.2; RXN-2881; spontaneous)
2. a 5,10-methylenetetrahydrofolate + NADP+ <=> a 5,10-methenyltetrahydrofolate + NADPH (EC 1.5.1.5; METHYLENETHFDEHYDROG-NADP-RXN)
   enzyme: methylenetetrahydrofolate dehydrogenase, encoded by CAJAN_18469.1, CAJAN_09402.1, CAJAN_25068.1, CAJAN_39260.1, CAJAN_39261.1, CAJAN_01182.1
3. a 5,10-methenyltetrahydrofolate + H2O <=> an N10-formyltetrahydrofolate + H+ (EC 3.5.4.9; METHENYLTHFCYCLOHYDRO-RXN)
   enzyme: methenyltetrahydrofolate cyclohydrolase, encoded by CAJAN_18469.1, CAJAN_09402.1, CAJAN_25068.1, CAJAN_39260.1, CAJAN_39261.1, CAJAN_01182.1
4. an N10-formyltetrahydrofolate + H2O => a tetrahydrofolate + formate + H+ (EC 3.5.1.10; FORMYLTHFDEFORMYL-RXN)
   enzyme: formyltetrahydrofolate deformylase, encoded by CAJAN_13071.1, CAJAN_47325.1, CAJAN_01548.1

Genes (9): CAJAN_18469.1, CAJAN_09402.1, CAJAN_25068.1, CAJAN_39260.1, CAJAN_39261.1, CAJAN_01182.1, CAJAN_13071.1, CAJAN_47325.1, CAJAN_01548.1

Identifier: PWY-7909
Pathway class: Formaldehyde Oxidation
Linked pathways: formate -> formate assimilation into 5,10-methylenetetrahydrofolate -> formate oxidation to CO2
Evidence in the reference record: computational
